Organism: Lactobacillus gasseri ATCC 33323 = JCM 1131. Proteins placed by automatic annotation (unreviewed entries).

Sub-pathway: pyruvate from D-glyceraldehyde 3-phosphate
Step 3 of 5: phosphoglycerate mutase (2,3-diphosphoglycerate-dependent) (EC 5.4.2.11); phosphoglycerate mutase (2,3-diphosphoglycerate-independent) (EC 5.4.2.12). Genes: gpmA (LGAS_0167, A0A805Z636), gpmA (LGAS_0332, A0A805ZMR1)
  (2R)-2-phosphoglycerate = (2R)-3-phosphoglycerate [RHEA:15901]
Step 5 of 5: pyruvate kinase (EC 2.7.1.40). Genes: LGAS_0882 (A0A806A6D4)
  pyruvate + ATP = phosphoenolpyruvate + ADP + H(+) [RHEA:18157]

Pathway: glycolysis (carbohydrate degradation) in Lactobacillus gasseri ATCC 33323 = JCM 1131.
